A KEGG organism pathway
Organism: Arthrobacter agilis (Prokaryotes > Bacteria > Actinomycetota > Arthrobacter)
The steps and any description are KEGG's general ones. This genome's genes are matched to them by orthology.
Only part of this genome's gene assignments is listed here.

Reactions:
* 3-Cyano-L-alanine => gamma-Glutamyl-beta-cyanoalanine. 3-Cyano-L-alanine + L-Glutamate <=> gamma-Glutamyl-beta-cyanoalanine + H2O (R03970, EC 2.3.2.2). Catalysed by gamma-glutamyltranspeptidase / glutathione hydrolase: ywrD (NCTC2676_1_00670), NCTC2676_1_01708.
* 3-Aminopropiononitrile => gamma-Glutamyl-beta-aminopropiononitrile. 3-Aminopropiononitrile + L-Glutamate <=> gamma-Glutamyl-beta-aminopropiononitrile + H2O (R03971, EC 2.3.2.2). Catalysed by gamma-glutamyltranspeptidase / glutathione hydrolase: ywrD, NCTC2676_1_01708.
* Dhurrin => (S)-4-Hydroxymandelonitrile. Dhurrin + H2O <=> (S)-4-Hydroxymandelonitrile + beta-D-Glucose (R10035, EC 3.2.1.21). Catalysed by beta-glucosidase: bglB_1 (NCTC2676_1_00222); beta-glucosidase: NCTC2676_1_00269, bglB_2 (NCTC2676_1_02524).
* Glycine <=> L-Serine. 5,10-Methylenetetrahydrofolate + Glycine + H2O <=> Tetrahydrofolate + L-Serine (R00945, EC 2.1.2.1). Catalysed by glycine hydroxymethyltransferase: glyA1 (NCTC2676_1_00705).
* Prunasin => Mandelonitrile. Prunasin + H2O <=> Mandelonitrile + D-Glucose (R02558, EC 3.2.1.21). Catalysed by beta-glucosidase: bglB_1; beta-glucosidase: NCTC2676_1_00269, bglB_2.
* Amygdalin => Prunasin. Prunasin + D-Glucose <=> Amygdalin + H2O (R02985, EC 3.2.1.21). Catalysed by beta-glucosidase: bglB_1; beta-glucosidase: NCTC2676_1_00269, bglB_2.
* Lotaustralin => (2R)-2-Hydroxy-2-methylbutanenitrile. Lotaustralin + H2O <=> (2R)-2-Hydroxy-2-methylbutanenitrile + beta-D-Glucose (R10039, EC 3.2.1.21). Catalysed by beta-glucosidase: bglB_1; beta-glucosidase: NCTC2676_1_00269, bglB_2.
* Linamarin => Acetone cyanohydrin. Linamarin + H2O <=> Acetone cyanohydrin + beta-D-Glucose (R10040, EC 3.2.1.21). Catalysed by beta-glucosidase: bglB_1; beta-glucosidase: NCTC2676_1_00269, bglB_2.

Name of this pathway: Cyanoamino acid metabolism - Arthrobacter agilis
KEGG pathway aagi00460
Class: Metabolism > Metabolism of other amino acids
